Organism: Pseudonocardia benzenivorans CB1190. Proteins placed by automatic annotation (unreviewed entries).

Member: D-alanine--D-alanine ligase (EC 6.3.2.4). Genes: ddl (Psed_6683, F4CXW5), ddl (Psed_4794, F4D1M8)
  2 D-alanine + ATP = D-alanyl-D-alanine + ADP + phosphate + H(+) [RHEA:11224]
Member: UDP-N-acetylmuramate dehydrogenase (EC 1.3.1.98). Genes: murB (Psed_0596, F4CSA7)
  UDP-N-acetyl-alpha-D-muramate + NADP(+) = UDP-N-acetyl-3-O-(1-carboxyvinyl)-alpha-D-glucosamine + NADPH + H(+) [RHEA:12248]
Member: glutamate racemase (EC 5.1.1.3). Genes: murI (Psed_1513, F4CU33)
  L-glutamate = D-glutamate [RHEA:12813]
Member: UDP-N-acetylmuramoyl-L-alanine--D-glutamate ligase (EC 6.3.2.9). Genes: murD (Psed_2804, F4CL75)
  UDP-N-acetyl-alpha-D-muramoyl-L-alanine + D-glutamate + ATP = UDP-N-acetyl-alpha-D-muramoyl-L-alanyl-D-glutamate + ADP + phosphate + H(+) [RHEA:16429]
Member: UDP-N-acetylglucosamine 1-carboxyvinyltransferase (EC 2.5.1.7). Genes: murA (Psed_1689, F4CJ74)
  phosphoenolpyruvate + UDP-N-acetyl-alpha-D-glucosamine = UDP-N-acetyl-3-O-(1-carboxyvinyl)-alpha-D-glucosamine + phosphate [RHEA:18681]
Member: UDP-N-acetylmuramate--L-alanine ligase (EC 6.3.2.8). Genes: murC (Psed_2807, F4CL78)
  UDP-N-acetyl-alpha-D-muramate + L-alanine + ATP = UDP-N-acetyl-alpha-D-muramoyl-L-alanine + ADP + phosphate + H(+) [RHEA:23372]
Member: UDP-N-acetylmuramoyl-L-alanyl-D-glutamate--2,6-diaminopimelate ligase (EC 6.3.2.13). Genes: murE (Psed_2801, F4CL72)
  UDP-N-acetyl-alpha-D-muramoyl-L-alanyl-D-glutamate + meso-2,6-diaminopimelate + ATP = UDP-N-acetyl-alpha-D-muramoyl-L-alanyl-gamma-D-glutamyl-meso-2,6-diaminopimelate + ADP + phosphate + H(+) [RHEA:23676]
Member: UDP-N-acetylmuramoyl-tripeptide--D-alanyl-D-alanine ligase (EC 6.3.2.10). Genes: murF (Psed_2802, F4CL73)
  D-alanyl-D-alanine + UDP-N-acetyl-alpha-D-muramoyl-L-alanyl-gamma-D-glutamyl-meso-2,6-diaminopimelate + ATP = UDP-N-acetyl-alpha-D-muramoyl-L-alanyl-gamma-D-glutamyl-meso-2,6-diaminopimeloyl-D-alanyl-D-alanine + ADP + phosphate + H(+) [RHEA:28374]
Member: phospho-N-acetylmuramoyl-pentapeptide-transferase (EC 2.7.8.13). Genes: mraY (Psed_2803, F4CL74)
  UDP-N-acetyl-alpha-D-muramoyl-L-alanyl-gamma-D-glutamyl-meso-2,6-diaminopimeloyl-D-alanyl-D-alanine + di-trans,octa-cis-undecaprenyl phosphate = di-trans,octa-cis-undecaprenyl diphospho-N-acetyl-alpha-D-muramoyl-L-alanyl-D-glutamyl-meso-2,6-diaminopimeloyl-D-alanyl-D-alanine + UMP [RHEA:28386]
Member: undecaprenyldiphospho-muramoylpentapeptide beta-N-acetylglucosaminyltransferase (EC 2.4.1.227). Genes: murG (Psed_2806, F4CL77)
  di-trans,octa-cis-undecaprenyl diphospho-N-acetyl-alpha-D-muramoyl-L-alanyl-D-glutamyl-meso-2,6-diaminopimeloyl-D-alanyl-D-alanine + UDP-N-acetyl-alpha-D-glucosamine = di-trans,octa-cis-undecaprenyl diphospho-[N-acetyl-alpha-D-glucosaminyl-(1->4)]-N-acetyl-alpha-D-muramoyl-L-alanyl-D-glutamyl-meso-2,6-diaminopimeloyl-D-alanyl-D-alanine + UDP + H(+) [RHEA:31227]
Member: lipid II isoglutaminyl synthase (glutamine-hydrolyzing) (EC 6.3.5.13); glutaminase (EC 3.5.1.2). Genes: gatD (Psed_0044, F4CLX8)
  beta-D-GlcNAc-(1->4)-Mur2Ac(oyl-L-Ala-gamma-D-Glu-L-Lys-D-Ala-D-Ala)-di-trans,octa-cis-undecaprenyl diphosphate + L-glutamine + ATP + H2O = beta-D-GlcNAc-(1->4)-Mur2Ac(oyl-L-Ala-D-isoglutaminyl-L-Lys-D-Ala-D-Ala)-di-trans,octa-cis-undecaprenyl diphosphate + L-glutamate + ADP + phosphate + H(+) [RHEA:57928]
  L-glutamine + H2O = L-glutamate + NH4(+) [RHEA:15889]
Member: lipid II isoglutaminyl synthase (glutamine-hydrolyzing) (EC 6.3.5.13). Genes: murT (Psed_0043, F4CLX7)
  beta-D-GlcNAc-(1->4)-Mur2Ac(oyl-L-Ala-gamma-D-Glu-L-Lys-D-Ala-D-Ala)-di-trans,octa-cis-undecaprenyl diphosphate + L-glutamine + ATP + H2O = beta-D-GlcNAc-(1->4)-Mur2Ac(oyl-L-Ala-D-isoglutaminyl-L-Lys-D-Ala-D-Ala)-di-trans,octa-cis-undecaprenyl diphosphate + L-glutamate + ADP + phosphate + H(+) [RHEA:57928]
  beta-D-GlcNAc-(1->4)-Mur2Ac(oyl-L-Ala-gamma-D-O-P-Glu-L-Lys-D-Ala-D-Ala)-di-trans,octa-cis-undecaprenyl diphosphate + NH4(+) = beta-D-GlcNAc-(1->4)-Mur2Ac(oyl-L-Ala-D-isoglutaminyl-L-Lys-D-Ala-D-Ala)-di-trans,octa-cis-undecaprenyl diphosphate + phosphate + H(+) [RHEA:57932]
  beta-D-GlcNAc-(1->4)-Mur2Ac(oyl-L-Ala-gamma-D-Glu-L-Lys-D-Ala-D-Ala)-di-trans,octa-cis-undecaprenyl diphosphate + ATP = beta-D-GlcNAc-(1->4)-Mur2Ac(oyl-L-Ala-gamma-D-O-P-Glu-L-Lys-D-Ala-D-Ala)-di-trans,octa-cis-undecaprenyl diphosphate + ADP [RHEA:59488]
Other members. Genes: Psed_0959 (F4CIZ1), Psed_3894 (F4CN49), Psed_5149 (F4CRR9), Psed_0597 (F4CSA8), Psed_3069 (F4CSW9), Psed_0877 (F4CTV6), Psed_4216 (F4CUR5), Psed_3339 (F4CX88), Psed_4364 (F4CXE8), Psed_5874 (F4D1T8)

Pathway: peptidoglycan biosynthesis (cell wall biogenesis) in Pseudonocardia benzenivorans CB1190.
